Benzoate degradation - Ferrovibrio terrae
KEGG pathway fer00362
Organism: Ferrovibrio terrae (Prokaryotes > Bacteria > Alphaproteobacteria > Ferrovibrio)
Genes are placed on KEGG's reference pathway by orthology. The organism may not use every step.
Class: Metabolism > Xenobiotics biodegradation and metabolism

Benzoate degradation, cyclohexanecarboxylic acid =>pimeloyl-CoA (module M00540, partly present):
1) Cyclohexane-1-carboxylate => Cyclohexane-1-carbonyl-CoA. Reaction R05620. No gene is listed for this step.
2) Cyclohexane-1-carbonyl-CoA => Cyclohex-1-ene-1-carbonyl-CoA. Cyclohexane-1-carbonyl-CoA + Acceptor <=> Cyclohex-1-ene-1-carbonyl-CoA + Reduced acceptor (R05619, EC 1.3.-.-). Catalysed by cyclohexanecarboxyl-CoA dehydrogenase: FNB15_03455.
3) Cyclohex-1-ene-1-carbonyl-CoA => 2-Hydroxycyclohexane-1-carbonyl-CoA. Reaction R05600. No gene is listed for this step.
4) 2-Hydroxycyclohexane-1-carbonyl-CoA => 2-Oxocyclohexane-1-carbonyl-CoA. 2-Hydroxycyclohexane-1-carbonyl-CoA + NAD+ <=> 2-Oxocyclohexane-1-carbonyl-CoA + NADH + H+ (R05582, EC 1.1.1.-). Catalysed by 2-hydroxycyclohexanecarboxyl-CoA dehydrogenase: FNB15_03450.
5) 2-Oxocyclohexane-1-carbonyl-CoA => Pimeloyl-CoA. 2-Oxocyclohexane-1-carbonyl-CoA + H2O <=> Pimeloyl-CoA (R05592, EC 3.1.2.-). Catalysed by 2-ketocyclohexanecarboxyl-CoA hydrolase: FNB15_03460.

Further reactions:
* 2-Oxo-2,3-dihydrofuran-5-acetate => 3-Oxoadipate. 2-Oxo-2,3-dihydrofuran-5-acetate + H2O <=> 3-Oxoadipate (R02991, EC 3.1.1.24). Catalysed by 3-oxoadipate enol-lactonase: pcaD (FNB15_12010).
* Cyclohexane-1-carboxylate => trans-4-Hydroxycyclohexanecarboxylate. Cyclohexane-1-carboxylate + 2 Reduced ferredoxin + Oxygen + 2 H+ <=> trans-4-Hydroxycyclohexanecarboxylate + 2 Oxidized ferredoxin + H2O (R13327, EC 1.14.15.40). Catalysed by ferredoxin, 2Fe-2S: FNB15_13945.
* 2-Hydroxy-2,4-pentadienoate => 4-Hydroxy-2-oxopentanoate. 2-Hydroxy-2,4-pentadienoate + H2O <=> 4-Hydroxy-2-oxopentanoate (R02601, EC 4.2.1.80). Catalysed by 2-keto-4-pentenoate hydratase: FNB15_01605, FNB15_14555.
* 2-Hydroxymuconate <=> gamma-Oxalocrotonate (R03966, EC 5.3.2.6). Catalysed by 4-oxalocrotonate tautomerase: FNB15_03960, FNB15_14920.
* 3-Oxoadipyl-CoA => Succinyl-CoA + Acetyl-CoA. Succinyl-CoA + Acetyl-CoA <=> CoA + 3-Oxoadipyl-CoA (R00829, EC 2.3.1.16, 2.3.1.174). Catalysed by acetyl-CoA acyltransferase: FNB15_01785; 3-oxoadipyl-CoA thiolase: pcaF (FNB15_17115).
* 3,4-Dihydroxybenzoate => 3-Carboxy-cis,cis-muconate. 3,4-Dihydroxybenzoate + Oxygen <=> 3-Carboxy-cis,cis-muconate (R01631, EC 1.13.11.3). Catalysed by protocatechuate 3,4-dioxygenase, alpha subunit: pcaG (FNB15_12000); protocatechuate 3,4-dioxygenase, beta subunit: pcaH (FNB15_11995).
* 3-Carboxy-cis,cis-muconate => 2-Carboxy-2,5-dihydro-5-oxofuran-2-acetate. 2-Carboxy-2,5-dihydro-5-oxofuran-2-acetate <=> 3-Carboxy-cis,cis-muconate (R03307, EC 5.5.1.2). Catalysed by 3-carboxy-cis,cis-muconate cycloisomerase: FNB15_12005.
* 2-Carboxy-2,5-dihydro-5-oxofuran-2-acetate <=> 2-Oxo-2,3-dihydrofuran-5-acetate. 2-Carboxy-2,5-dihydro-5-oxofuran-2-acetate <=> 2-Oxo-2,3-dihydrofuran-5-acetate + CO2 (R03470, EC 4.1.1.44). Catalysed by 4-carboxymuconolactone decarboxylase: FNB15_08205, pcaC (FNB15_12015).
* Parapyruvate => Pyruvate. Parapyruvate <=> 2 Pyruvate (R00008, EC 4.1.3.17). Catalysed by 4-hydroxy-4-methyl-2-oxoglutarate aldolase: FNB15_01435.
* 4-Hydroxybenzoate <=> 3,4-Dihydroxybenzoate. 4-Hydroxybenzoate + Oxygen + NADPH + H+ <=> 3,4-Dihydroxybenzoate + NADP+ + H2O (R01298, EC 1.14.13.2). Catalysed by p-hydroxybenzoate 3-monooxygenase: pobA (FNB15_12405).
* 4-Hydroxybenzoyl-CoA => 4-Hydroxybenzoate. 4-Hydroxybenzoyl-CoA + H2O <=> 4-Hydroxybenzoate + CoA (R01301, EC 3.1.2.23). Catalysed by 4-hydroxybenzoyl-CoA thioesterase: FNB15_11985.
* Benzoyl-CoA => 2,3-Epoxy-2,3-dihydrobenzoyl-CoA. Benzoyl-CoA + NADPH + H+ + Oxygen <=> 2,3-Epoxy-2,3-dihydrobenzoyl-CoA + NADP+ + H2O (R09555, EC 1.14.13.208). Catalysed by benzoyl-CoA 2,3-epoxidase subunit B: boxB (FNB15_18640).
* 2,3-Epoxy-2,3-dihydrobenzoyl-CoA => 3,4-Didehydroadipyl-CoA semialdehyde. 2,3-Epoxy-2,3-dihydrobenzoyl-CoA + 2 H2O <=> 3,4-Didehydroadipyl-CoA semialdehyde + Formate (R09556, EC 4.1.2.44). Catalysed by benzoyl-CoA-dihydrodiol lyase: boxC (FNB15_18635).
* 3-Hydroxypimeloyl-CoA => 3-Oxopimeloyl-CoA. 3-Hydroxypimeloyl-CoA + NAD+ <=> 3-Oxopimeloyl-CoA + NADH + H+ (R05305, EC 1.1.1.35). Catalysed by 3-hydroxyacyl-CoA dehydrogenase / enoyl-CoA hydratase / 3-hydroxybutyryl-CoA epimerase: FNB15_01810, FNB15_03410; 3-hydroxyacyl-CoA dehydrogenase: FNB15_01790, FNB15_00060.
* 3-Oxopimeloyl-CoA => Glutaryl-CoA. 3-Oxopimeloyl-CoA + CoA <=> Glutaryl-CoA + Acetyl-CoA (R05586, EC 2.3.1.16). Catalysed by acetyl-CoA acyltransferase: FNB15_01785.
* Glutaryl-CoA => Crotonoyl-CoA. Glutaryl-CoA + Electron-transferring flavoprotein <=> Crotonoyl-CoA + Reduced electron-transferring flavoprotein + CO2 (R02488, EC 1.3.8.6). Catalysed by glutaryl-CoA dehydrogenase: FNB15_09670.
* Crotonoyl-CoA => (S)-3-Hydroxybutanoyl-CoA. (S)-3-Hydroxybutanoyl-CoA <=> Crotonoyl-CoA + H2O (R03026, EC 4.2.1.17). Catalysed by enoyl-CoA hydratase: FNB15_04470; 3-hydroxyacyl-CoA dehydrogenase / enoyl-CoA hydratase / 3-hydroxybutyryl-CoA epimerase: FNB15_01810, FNB15_03410.
* (S)-3-Hydroxybutanoyl-CoA => Acetoacetyl-CoA. (S)-3-Hydroxybutanoyl-CoA + NADP+ <=> Acetoacetyl-CoA + NADPH + H+ (R01976, EC 1.1.1.157). Catalysed by 3-hydroxybutyryl-CoA dehydrogenase: FNB15_03700, FNB15_12735.
* Acetoacetyl-CoA => Acetyl-CoA. 2 Acetyl-CoA <=> CoA + Acetoacetyl-CoA (R00238, EC 2.3.1.16, 2.3.1.9). Catalysed by acetyl-CoA C-acetyltransferase: FNB15_01805, FNB15_04265, FNB15_09770, FNB15_10630, FNB15_02310, FNB15_03440, FNB15_11975, FNB15_20675; acetyl-CoA acyltransferase: FNB15_01785.
* 3-Hydroxybenzoate => 2,5-Dihydroxybenzoate. 3-Hydroxybenzoate + Oxygen + NADH + H+ <=> 2,5-Dihydroxybenzoate + NAD+ + H2O (R02589, EC 1.14.13.24). Catalysed by 3-hydroxybenzoate 6-monooxygenase: FNB15_01470.
* 4-Carboxy-4-hydroxy-2-oxoadipate <=> Oxaloacetate + Pyruvate (R00350, EC 4.1.3.17). Catalysed by 4-hydroxy-4-methyl-2-oxoglutarate aldolase: FNB15_01435.
